Proteasomal Pup-dependent pathway in Streptomyces phaeolivaceus

Class: Protein degradation. Proteins placed by automatic annotation (unreviewed entries).

Other members. Genes: pafA (F9278_07825, A0A5P8JZ96), prcB (F9278_07845, A0A5P8K031), pup (F9278_07855, A0A5P8K0D1), prcA (F9278_07840, A0A5P8K0G6), prcB (F9278_34535, A0A5P8KBS1)
